Pathway: Pentose and glucuronate interconversions - Secundilactobacillus paracollinoides
KEGG pathway lpd00040
Organism: Secundilactobacillus paracollinoides (Prokaryotes > Bacteria > Bacilli > Secundilactobacillus)
Genes are placed on KEGG's reference pathway by orthology. The organism may not use every step.
Class: Metabolism > Carbohydrate metabolism

## Reactions
  D-Xylulose <=> D-Xylulose 5-phosphate. ATP + D-Xylulose <=> ADP + D-Xylulose 5-phosphate (R01639, EC 2.7.1.17). Catalysed by xylulokinase: AYR62_11075.
  D-Glucose 1-phosphate => UDP-glucose. UTP + D-Glucose 1-phosphate <=> Diphosphate + UDP-glucose (R00289, EC 2.7.7.9). Catalysed by UTP--glucose-1-phosphate uridylyltransferase: AYR62_03025, AYR62_05065.
  D-Xylose <=> D-Xylulose (R01432, EC 5.3.1.5). Catalysed by xylose isomerase: AYR62_11080.
  2-Dehydro-3-deoxy-D-gluconate <=> (4S)-4,6-Dihydroxy-2,5-dioxohexanoate. 2-Dehydro-3-deoxy-D-gluconate + NAD+ <=> (4S)-4,6-Dihydroxy-2,5-dioxohexanoate + NADH + H+ (R01542, EC 1.1.1.127). Catalysed by 2-dehydro-3-deoxy-D-gluconate 5-dehydrogenase: AYR62_11510.
  D-Ribulose 5-phosphate <=> D-Xylulose 5-phosphate (R01529, EC 5.1.3.1). Catalysed by ribulose-phosphate 3-epimerase: AYR62_06725.
  D-Ribulose <=> D-Ribulose 5-phosphate. ATP + D-Ribulose <=> ADP + D-Ribulose 5-phosphate (R01526, EC 2.7.1.16). Catalysed by ribulokinase: AYR62_14640.
  L-Arabinose <=> L-Ribulose (R01761, EC 5.3.1.4). Catalysed by L-arabinose isomerase: AYR62_10555.
  L-Ribulose <=> L-Ribulose 5-phosphate. ATP + L-Ribulose <=> ADP + L-Ribulose 5-phosphate (R02439, EC 2.7.1.16). Catalysed by ribulokinase: AYR62_14640.
  L-Ribulose 5-phosphate <=> D-Xylulose 5-phosphate (R05850, EC 5.1.3.4). Catalysed by L-ribulose-5-phosphate 4-epimerase: araD (AYR62_10560).
